Organism: Methanococcoides burtonii DSM 6242, genome GCF_000013725.1 (Euryarchaeota); 1 of 27 orthologous groups of one pathway present.

- PilF, Type IV pilus assembly pilotin PilF, contains TPR repeats (COG3063): MBUR_RS11715 (WP_011500264.1, 1519 aa), MBUR_RS12000 (WP_011500307.1, 573 aa), MBUR_RS14020 (WP_011498308.1, 313 aa)
Not found in this genome: EpsS (COG6003), FimT (COG4970), GspC (COG3031), GspD (COG1450), GspE (COG2804), GspF (COG1459), GspL (COG4972), GspM (COG3166), GspN (COG6001), GspO (COG1989), GspO (COG2165), GspS (COG6002), ComE (COG4796), PulJ (COG4795), PilO (COG3167), FimV (COG3170), PilA (COG4969), PilE (COG4968), PilJ (COG6004), PilT (COG2805), PilV (COG4967), PilW (COG4966), PilX (COG4726), PilY1 (COG3419), PilX2 (COG6006), PilY2 (COG6005)

Pathway or system: Type II secretion/Type IV pili.
